# Secondary bile acid biosynthesis - Streptomyces bingchenggensis
KEGG pathway sbh00121
Organism: Streptomyces bingchenggensis (Prokaryotes > Bacteria > Actinomycetota > Streptomyces)
Genes are placed on KEGG's reference pathway by orthology. The organism may not use every step.
Class: Metabolism > Lipid metabolism

## Genes
SBI_00137: AMP-dependent synthetase and ligase [K15868; EC 6.2.1.7]
